EMBL GEMs Aneurinibacillus tyrosinisolvens LL 002: Folate Metabolism
Organism: Aneurinibacillus tyrosinisolvens LL 002
9 reactions and 10 genes.
The model file names no subsystems; reactions are grouped by the subsystem or pathway that their identifiers have in BiGG, VMH, KEGG or MetaCyc, so a group may be only a fragment of its pathway.

1. Dihydrofolate reductase
   7,8-Dihydrofolate + NADP+ ⇌ NADPH + Folate  (cytosol)
   Genes: WP_047152108.1

2. Glycolaldehyde dehydrogenase, EC 1.2.1.21
   Glycolaldehyde + H2O + NAD+ → Glycolate + 2 H+ + NADH  (cytosol)
   Genes: WP_047151799.1 or WP_047154033.1 or WP_082130062.1

3. 2-amino-4-hydroxy-6-hydroxymethyldihydropteridine diphosphokinase
   ATP + 2 Amino 4 hydroxy 6 hydroxymethyl 7 8 dihydropteridine → AMP + H+ + 2 Amino 4 hydroxy 6 hydroxymethyl 7 8 dihydropteridine diphosphate  (cytosol)
   Genes: WP_047154297.1

4. Dihydropteroate synthase, EC 2.5.1.15
   4-Aminobenzoate + 2 Amino 4 hydroxy 6 hydroxymethyl 7 8 dihydropteridine diphosphate → Dihydropteroate + Diphosphate  (cytosol)
   Genes: WP_047154308.1

5. Methylenetetrahydrofolate dehydrogenase (NADP), EC 1.5.1.5
   5,10-Methylenetetrahydrofolate + NADP+ ⇌ 5,10-Methenyltetrahydrofolate + NADPH  (cytosol)
   Genes: WP_047151493.1

6. Methenyltetrahydrofolate cyclohydrolase, EC 3.5.4.9
   H2O + 5,10-Methenyltetrahydrofolate ⇌ 10-Formyltetrahydrofolate + H+  (cytosol)
   Genes: WP_047151493.1 or WP_047152709.1

7. Formyltetrahydrofolate deformylase, EC 3.5.1.10
   10-Formyltetrahydrofolate + H2O → Formate + H+ + 5,6,7,8-Tetrahydrofolate  (cytosol)
   Genes: WP_047152321.1

8. Formate-tetrahydrofolate ligase, EC 6.3.4.3
   ATP + Formate + 5,6,7,8-Tetrahydrofolate → 10-Formyltetrahydrofolate + ADP + Phosphate  (cytosol)
   Genes: WP_047152709.1

9. 5 10 methylenetetrahydrofolatereductase  NADPH, EC 1.5.1.20
   2 H+ + 5,10-Methylenetetrahydrofolate + NADPH → 5-Methyltetrahydrofolate + NADP+  (cytosol)
   Genes: WP_047150343.1